AMP biosynthesis via salvage pathway in Flexivirga caeni

Class: Purine metabolism. Proteins placed by automatic annotation (unreviewed entries).

Sub-pathway: AMP from ADP
Step 1 of 1: adenylate kinase (EC 2.7.4.3). Genes: adk (EFY87_10355, A0A3M9M7S1)
  AMP + ATP = 2 ADP [RHEA:12973]

Sub-pathway: AMP from adenine
Step 1 of 1: adenine phosphoribosyltransferase (EC 2.4.2.7). Genes: apt (EFY87_08520, A0A3M9MBC0)
  AMP + diphosphate = 5-phospho-alpha-D-ribose 1-diphosphate + adenine [RHEA:16609]
